One subsystem of EMBL GEMs Desulfomicrobium escambiense DSM 10707, a genome-scale metabolic model of Desulfomicrobium escambiense DSM 10707: 16 reactions and 16 genes.
The model file names no subsystems; reactions are grouped by the subsystem or pathway that their identifiers have in BiGG, VMH, KEGG or MetaCyc, so a group may be only a fragment of its pathway.

- H+ + 2 Pyruvate => (S)-2-Acetolactate + CO2 in the cytosol. Acetolactate synthase (EC 2.2.1.6), encoded by (WP_028576566.1 and WP_028577299.1) or (WP_028577299.1 and WP_051307061.1) or (WP_028577425.1 and WP_028578166.1) or (WP_028578166.1 and WP_028578167.1).
- (R)-2,3-Dihydroxy-3-methylbutanoate + Nicotinamide adenine dinucleotide phosphate <=> (S)-2-Acetolactate + H+ + Nicotinamide adenine dinucleotide phosphate - reduced in the cytosol. Ketol-acid reductoisomerase (2,3-dihydroxy-3-methylbutanoate) (EC 1.1.1.86), encoded by WP_028578168.1.
- (R)-2,3-Dihydroxy-3-methylbutanoate => 3-Methyl-2-oxobutanoate + H2O in the cytosol. Dihydroxy-acid dehydratase (2,3-dihydroxy-3-methylbutanoate) (EC 4.2.1.9), encoded by WP_028576361.1.
- 3-Methyl-2-oxobutanoate + Acetyl-CoA + H2O => 3-Carboxy-3-hydroxy-4-methylpentanoate + Coenzyme A + H+ in the cytosol. 2-isopropylmalate synthase (EC 2.3.3.13), encoded by WP_028578363.1.
- 2-Isopropylmaleate + H2O <=> 3-Carboxy-3-hydroxy-4-methylpentanoate in the cytosol. 2-isopropylmalate hydratase (EC 4.2.1.33), encoded by WP_028578364.1 and WP_028578365.1.
- 2-Oxoglutarate + L-Valine <=> 3-Methyl-2-oxobutanoate + L-Glutamate in the cytosol. Valine transaminase (EC 2.6.1.6), encoded by WP_028577957.1 or WP_028577967.1 or WP_028578350.1.
- 2-Oxoglutarate + L-Isoleucine <=> (S)-3-Methyl-2-oxopentanoate + L-Glutamate in the cytosol. Isoleucine transaminase (EC 2.6.1.42), encoded by WP_028577957.1 or WP_028577967.1 or WP_028578350.1.
- 2-Oxoglutarate + L-Leucine <=> 4-Methyl-2-oxopentanoate + L-Glutamate in the cytosol. Leucine transaminase (EC 2.6.1.67), encoded by WP_028577967.1 or WP_028578350.1.
- 4-Methyl-2-oxopentanoate + L-Glutamate => 2-Oxoglutarate + L-Leucine in the cytosol. Leucine transaminase (irreversible) (EC 2.6.1.67), encoded by WP_028577957.1.
- 3-Carboxy-2-hydroxy-4-methylpentanoate + Nicotinamide adenine dinucleotide => 3-Carboxy-4-methyl-2-oxopentanoate + H+ + Nicotinamide adenine dinucleotide - reduced in the cytosol. 3-isopropylmalate dehydrogenase (EC 1.1.1.85), encoded by WP_028578366.1.
- 3-Carboxy-4-methyl-2-oxopentanoate + H+ => 4-Methyl-2-oxopentanoate + CO2 in the cytosol. 2-Oxo-4-methyl-3-carboxypentanoate decarboxylation (EC 1.1.1.85), encoded by WP_028578366.1 (can also be spontaneous).
- 3-Carboxy-2-hydroxy-4-methylpentanoate <=> 2-Isopropylmaleate + H2O in the cytosol. 3-isopropylmalate dehydratase (EC 4.2.1.33), encoded by WP_028578364.1 and WP_028578365.1.
- L-Threonine => 2-Oxobutanoate + Ammonium in the cytosol. L-threonine deaminase (EC 4.3.1.19), encoded by WP_028578515.1.
- 2-Oxobutanoate + H+ + Pyruvate => (S)-2-Aceto-2-hydroxybutanoate + CO2 in the cytosol. 2-aceto-2-hydroxybutanoate synthase (EC 2.2.1.6), encoded by (WP_028576566.1 and WP_028577299.1) or (WP_028577299.1 and WP_051307061.1) or (WP_028577425.1 and WP_028578166.1) or (WP_028578166.1 and WP_028578167.1).
- (S)-2-Aceto-2-hydroxybutanoate + H+ + Nicotinamide adenine dinucleotide phosphate - reduced <=> (R)-2,3-Dihydroxy-3-methylpentanoate + Nicotinamide adenine dinucleotide phosphate in the cytosol. Ketol-acid reductoisomerase (2-Acetolactate) (EC 1.1.1.86), encoded by WP_028578168.1.
- (R)-2,3-Dihydroxy-3-methylpentanoate => (S)-3-Methyl-2-oxopentanoate + H2O in the cytosol. Dihydroxy-acid dehydratase (2,3-dihydroxy-3-methylpentanoate) (EC 4.2.1.9), encoded by WP_028576361.1.

Genes: WP_028576566.1, WP_028577299.1, WP_051307061.1, WP_028577425.1, WP_028578166.1, WP_028578167.1, WP_028576361.1, WP_028577957.1, WP_028577967.1, WP_028578350.1, WP_028578366.1, WP_028578364.1, WP_028578365.1, WP_028578363.1, WP_028578168.1, WP_028578515.1

Subsystem: Valine, leucine, and isoleucine metabolism